RNA processing > pre-mRNA splicing > spliceosome-associated non-snRNP MOS4-associated complex (MAC) > core components > component PRL1/MAC2
Saccharum spontaneum, MapMan bin assignment (PLAZA 5.0)

Identifier: 16.2.5.1.3
Parent bin: RNA processing > pre-mRNA splicing > spliceosome-associated non-snRNP MOS4-associated complex (MAC) > core components

Genes assigned to this bin (5):
- Sspon.05G0014400-1P
- Sspon.05G0014400-2B
- Sspon.05G0014400-2P
- Sspon.05G0014400-3C
- Sspon.05G0014400-4P
